Viral life cycle - HIV-1 - Candidatus Njordibacter sp. Uisw_002
KEGG pathway njo03250
Organism: Candidatus Njordibacter sp. Uisw_002 (Prokaryotes > Bacteria > other Gammaproteobacteria > Njordibacter)
Derived from the reference map by orthology, which does not show that the pathway is active here.
Only part of this genome's gene assignments is listed here.
Class: Genetic Information Processing > Information processing in viruses

[Genes]
ABXT42_04090: peptidylprolyl isomerase [K03767; EC 5.2.1.8]
